formaldehyde oxidation VII (THF pathway) in Fistulifera solaris
Subsystem of 16bestgem Fistulifera solaris, a genome-scale metabolic model of Fistulifera solaris. It holds 3 reactions and 11 genes.

reaction | equation | compartment | EC | gene rule | PMID
RXN-2881: formaldehyde thf binding | formaldehyde + a tetrahydrofolate -> a 5,10-methylenetetrahydrofolate + H2O | cytosol | - | - | -
METHYLENETHFDEHYDROG-NADP-RXN: methylenetetrahydrofolate dehydrogenase (NADP+) / methenyltetrahydrofolate cyclohydrolase / formyltetrahydrofolate synthetase | a 5,10-methylenetetrahydrofolate + NADP+ <-> a 5,10-methenyltetrahydrofolate + NADPH | cytosol | - | (FisN_13Hh315 and FisN_13Lh315) or (FisN_1Hh252 and FisN_1Lh252 and FisN_10Hu006) or (FisN_13Lh235 and FisN_13Hh235) or (FisN_10Hu006) | -
METHENYLTHFCYCLOHYDRO-RXN: methylenetetrahydrofolate dehydrogenase (NADP+) / methenyltetrahydrofolate cyclohydrolase / formyltetrahydrofolate synthetase | a 5,10-methenyltetrahydrofolate + H2O <-> an N10-formyltetrahydrofolate + H+ | cytosol | - | (FisN_13Hh315 and FisN_13Lh315) or (FisN_13Lh235 and FisN_13Hh235) or (FisN_18Hh190 and FisN_18Lh190) or (FisN_12Hh214 and FisN_12Lh214) | -

Genes: FisN_13Hh315, FisN_13Lh315, FisN_13Lh235, FisN_13Hh235, FisN_18Hh190, FisN_18Lh190, FisN_12Hh214, FisN_12Lh214, FisN_1Hh252, FisN_1Lh252, FisN_10Hu006